Organism: Punica granatum
Source: MapMan bin assignment (PLAZA 5.0)

Genes assigned to this bin (1):
- PGR102G3000

MapMan bin: RNA biosynthesis > transcriptional regulation > transcription factor (LFY)
Identifier: 15.5.38
Parent bin: RNA biosynthesis > transcriptional regulation
